Pentose phosphate pathway - Coprinopsis cinerea (gray shag)
KEGG pathway cci00030
Organism: Coprinopsis cinerea (gray shag) (Eukaryotes > Fungi > Basidiomycetes > Agaricomycetes)
The steps and any description are KEGG's general ones. This genome's genes are matched to them by orthology.
Class: Metabolism > Carbohydrate metabolism

[Pentose phosphate pathway (Pentose phosphate cycle) (module M00004, complete in this genome)]
Step 1: beta-D-Glucose 6-phosphate => D-Glucono-1,5-lactone 6-phosphate. beta-D-Glucose 6-phosphate + NADP+ <=> D-Glucono-1,5-lactone 6-phosphate + NADPH + H+ (R02736, EC 1.1.1.363, 1.1.1.49). Catalysed by glucose-6-phosphate 1-dehydrogenase: CC1G_00317. Alternatively: beta-D-Glucose 6-phosphate + NAD+ <=> D-Glucono-1,5-lactone 6-phosphate + NADH + H+ (R10907, EC 1.1.1.363). Catalysed by glucose-6-phosphate 1-dehydrogenase: CC1G_00317.
Step 2: D-Glucono-1,5-lactone 6-phosphate => 6-Phospho-D-gluconate. D-Glucono-1,5-lactone 6-phosphate + H2O <=> 6-Phospho-D-gluconate (R02035, EC 3.1.1.31). Catalysed by 6-phosphogluconolactonase: CC1G_03714.
Step 3: 6-Phospho-D-gluconate => D-Ribulose 5-phosphate. 6-Phospho-D-gluconate + NADP+ <=> D-Ribulose 5-phosphate + CO2 + NADPH + H+ (R01528, EC 1.1.1.44). Catalysed by 6-phosphogluconate dehydrogenase: CC1G_03705. Alternatively: 6-Phospho-D-gluconate + NAD+ <=> D-Ribulose 5-phosphate + CO2 + NADH + H+ (R10221, EC 1.1.1.343). Catalysed by 6-phosphogluconate dehydrogenase: CC1G_03705.
Step 4: D-Ribulose 5-phosphate <=> D-Xylulose 5-phosphate (R01529, EC 5.1.3.1). Catalysed by ribulose-phosphate 3-epimerase: CC1G_10281.
Step 5: From the product of step 3: D-Ribulose 5-phosphate <=> D-Ribose 5-phosphate. D-Ribose 5-phosphate <=> D-Ribulose 5-phosphate (R01056, EC 5.3.1.6). Catalysed by ribose 5-phosphate isomerase A: CC1G_09808.
Step 6: D-Ribose 5-phosphate + D-Xylulose 5-phosphate <=> Sedoheptulose 7-phosphate + D-Glyceraldehyde 3-phosphate. Sedoheptulose 7-phosphate + D-Glyceraldehyde 3-phosphate <=> D-Ribose 5-phosphate + D-Xylulose 5-phosphate (R01641, EC 2.2.1.1). Catalysed by transketolase: CC1G_03857.
Step 7: Sedoheptulose 7-phosphate + D-Glyceraldehyde 3-phosphate <=> D-Erythrose 4-phosphate + D-Fructose 6-phosphate (R08575, EC 2.2.1.2). Catalysed by transaldolase: CC1G_07747, CC1G_01525.
Step 8: D-Erythrose 4-phosphate + D-Xylulose 5-phosphate <=> D-Fructose 6-phosphate + D-Glyceraldehyde 3-phosphate. D-Fructose 6-phosphate + D-Glyceraldehyde 3-phosphate <=> D-Erythrose 4-phosphate + D-Xylulose 5-phosphate (R01067, EC 2.2.1.1). Catalysed by transketolase: CC1G_03857.
Step 9: D-Fructose 6-phosphate <=> alpha-D-Glucose 6-phosphate. alpha-D-Glucose 6-phosphate <=> D-Fructose 6-phosphate (R13199, EC 5.3.1.9). Catalysed by glucose-6-phosphate isomerase: CC1G_15643.
Step 10: alpha-D-Glucose 6-phosphate <=> beta-D-Glucose 6-phosphate (R02739, EC 5.3.1.9). Catalysed by glucose-6-phosphate isomerase: CC1G_15643.

[Formaldehyde assimilation, ribulose monophosphate pathway (module M00345, partly present)]
Step 1: D-Ribulose 5-phosphate + Formaldehyde <=> D-arabino-Hex-3-ulose 6-phosphate. Reaction R05338. No gene is listed for this step.
Step 2: D-arabino-Hex-3-ulose 6-phosphate <=> D-Fructose 6-phosphate. Reaction R05339. No gene is listed for this step.
Step 3: D-Fructose 6-phosphate => D-Fructose 1,6-bisphosphate. ATP + D-Fructose 6-phosphate <=> ADP + D-Fructose 1,6-bisphosphate (R00756, EC 2.7.1.11). Catalysed by 6-phosphofructokinase 1: CC1G_14425.
Step 4: D-Fructose 1,6-bisphosphate <=> D-Glyceraldehyde 3-phosphate. D-Fructose 1,6-bisphosphate <=> Glycerone phosphate + D-Glyceraldehyde 3-phosphate (R01068, EC 4.1.2.13). Catalysed by fructose-bisphosphate aldolase, class II: CC1G_06383, CC1G_06653.

[Further reactions]
D-Ribose 5-phosphate <=> 5-Phospho-alpha-D-ribose 1-diphosphate. ATP + D-Ribose 5-phosphate <=> AMP + 5-Phospho-alpha-D-ribose 1-diphosphate (R01049, EC 2.7.6.1). Catalysed by ribose-phosphate pyrophosphokinase: CC1G_11297, CC1G_06075.
D-Xylulose 5-phosphate => D-Glyceraldehyde 3-phosphate. D-Xylulose 5-phosphate + Orthophosphate <=> Acetyl phosphate + D-Glyceraldehyde 3-phosphate + H2O (R01621, EC 4.1.2.9). Catalysed by xylulose-5-phosphate/fructose-6-phosphate phosphoketolase: CC1G_10940.
D-Fructose 1,6-bisphosphate => D-Fructose 6-phosphate. D-Fructose 1,6-bisphosphate + H2O <=> D-Fructose 6-phosphate + Orthophosphate (R00762, EC 3.1.3.11). Catalysed by fructose-1,6-bisphosphatase I: CC1G_04247.
alpha-D-Glucose 6-phosphate <=> beta-D-Fructose 6-phosphate (R02740, EC 5.3.1.9). Catalysed by glucose-6-phosphate isomerase: CC1G_15643.
D-Gluconic acid => 6-Phospho-D-gluconate. ATP + D-Gluconic acid <=> ADP + 6-Phospho-D-gluconate (R01737, EC 2.7.1.12). Catalysed by gluconokinase: CC1G_02274.
D-Ribose <=> D-Ribose 5-phosphate. ATP + D-Ribose <=> ADP + D-Ribose 5-phosphate (R01051, EC 2.7.1.15). Catalysed by ribokinase: CC1G_08613.
alpha-D-Ribose 1-phosphate <=> D-Ribose 5-phosphate (R01057, EC 5.4.2.2). Catalysed by phosphoglucomutase: CC1G_00866, CC1G_05188.
Deoxyribose <=> 2-Deoxy-D-ribose 5-phosphate. 2-Deoxy-D-ribose 5-phosphate + ADP <=> Deoxyribose + ATP (R02750, EC 2.7.1.15). Catalysed by ribokinase: CC1G_08613.

[Modules complete in this genome]
Pentose phosphate pathway (Pentose phosphate cycle) (M00004)
PRPP biosynthesis, ribose-5P => PRPP (M00005)
Pentose phosphate pathway, oxidative phase, glucose-6P => ribulose-5P (M00006)
Pentose phosphate pathway, non-oxidative phase, fructose-6P => ribose-5P (M00007)
